Purine synthesis in Corynebacterium propinquum DSM 44285
Subsystem of AGORA2 Corynebacterium propinquum DSM 44285, a genome-scale metabolic model of Corynebacterium propinquum DSM 44285, version 2.01. It holds 12 reactions and 16 genes.

- N6-(1,2-Dicarboxyethyl)-AMP <=> AMP + Fumarate in the cytosol. adenylsuccinate lyase (EC 4.3.2.2), encoded by 1121367.3.peg.1342. Rhea 16856; KEGG R01083; MetaNetX MNXR95493.
- (S)-2-[5-Amino-1-(5-phospho-D-ribosyl)imidazole-4-carboxamido]succinate <=> 5-Amino-1-(5-Phospho-D-ribosyl)imidazole-4-carboxamide + Fumarate in the cytosol. adenylosuccinate lyase (EC 4.3.2.2), encoded by 1121367.3.peg.1342. MetaNetX MNXR95494.
- 10-Formyltetrahydrofolate + 5-Amino-1-(5-Phospho-D-ribosyl)imidazole-4-carboxamide <=> 5-Formamido-1-(5-phospho-D-ribosyl)imidazole-4-carboxamide + 5,6,7,8-Tetrahydrofolate in the cytosol. Phosphoribosylaminoimidazolecarboxamide Formyltransferase (EC 2.1.2.3), encoded by 1121367.3.1738_12.peg. Rhea 22195; KEGG R04560; MetaNetX MNXR95639.
- H2O + IMP <=> 5-Formamido-1-(5-phospho-D-ribosyl)imidazole-4-carboxamide in the cytosol. IMP Cyclohydrolase (EC 2.1.2.3, 3.5.4.10), encoded by 1121367.3.1738_12.peg. Rhea 18448; KEGG R01127; MetaNetX MNXR100783.
- L-glutamine + H2O + 5-Phospho-alpha-D-ribose 1-diphosphate => L-glutamate + Diphosphate + 5-Phospho-beta-D-ribosylamine in the cytosol. Glutamine Phosphoribosyldiphosphate Amidotransferase (EC 2.4.2.14), encoded by 1121367.3.1351.peg. Rhea 14908; KEGG R01072; MetaNetX MNXR100287.
- ATP + Glycine + 5-Phospho-beta-D-ribosylamine => ADP + N1-(5-Phospho-D-ribosyl)glycinamide + H+ + phosphate in the cytosol. phosphoribosylglycinamide synthetase (EC 6.3.4.13), encoded by 1121367.3.1341.peg. MetaNetX MNXR69784.
- 10-Formyltetrahydrofolate + N1-(5-Phospho-D-ribosyl)glycinamide => N2-Formyl-N1-(5-phospho-D-ribosyl)glycinamide + H+ + 5,6,7,8-Tetrahydrofolate in the cytosol. phosphoribosylglycinamide formyltransferase, irreversible (EC 2.1.2.2), encoded by 1121367.3.1282_4.peg or 1121367.3.1737_3.peg or 1121367.3.1798_4.peg. MetaNetX MNXR2551.
- ATP + N2-Formyl-N1-(5-phospho-D-ribosyl)glycinamide + L-glutamine + H2O => ADP + 2-(Formamido)-N1-(5-phospho-D-ribosyl)acetamidine + L-glutamate + H+ + phosphate in the cytosol. Phosphoribosylformylglycinamidine Synthase (EC 6.3.5.3), encoded by 1121367.3.1346_7.peg or 1121367.3.1347_6.peg or 1121367.3.1348_5.peg. MetaNetX MNXR103165.
- ATP + 2-(Formamido)-N1-(5-phospho-D-ribosyl)acetamidine => ADP + 5-amino-1-(5-phospho-D-ribosyl)imidazole + 2 H+ + phosphate in the cytosol. phosphoribosylaminoimidazole synthase (EC 6.3.3.1), encoded by 1121367.3.1352_8.peg. MetaNetX MNXR103157.
- 5-amino-1-(5-phospho-D-ribosyl)imidazole + ATP + Bicarbonate => 5-amino-1-(5-phospho-D-ribosyl)imidazole-4-carboxylate + ADP + H+ + phosphate in the cytosol. Phosphoribosylaminoimidazole carboxylase (EC 4.1.1.21), encoded by 1121367.3.2004_9.peg or 1121367.3.2005_22.peg. MetaNetX MNXR79878.
- 5-amino-1-(5-phospho-D-ribosyl)imidazole-4-carboxylate + L-aspartate + ATP => (S)-2-[5-Amino-1-(5-phospho-D-ribosyl)imidazole-4-carboxamido]succinate + ADP + H+ + phosphate in the cytosol. phosphoribosylaminoimidazolesuccinocarboxamide synthase (EC 6.3.2.6), encoded by 1121367.3.1343_10.peg. MetaNetX MNXR103158.
- ATP + Formate + N1-(5-Phospho-D-ribosyl)glycinamide => ADP + N2-Formyl-N1-(5-phospho-D-ribosyl)glycinamide + H+ + phosphate in the cytosol. GAR transformylase-T (EC 2.1.2.-), encoded by g.29586.CDS.1184 or g.29586.CDS.1756. MetaNetX MNXR2552.